# Protein export - Candidatus Cytomitobacter indipagum
KEGG pathway cip03060
Organism: Candidatus Cytomitobacter indipagum (Prokaryotes > Bacteria > Alphaproteobacteria > Cytomitobacter)
Genes are placed on KEGG's reference pathway by orthology. The organism may not use every step.
Only part of this genome's gene assignments is listed here.
Class: Genetic Information Processing > Folding, sorting and degradation

[Genes]
secA (FZC35_00365): preprotein translocase subunit SecA [K03070; EC 7.4.2.8]
secE (FZC35_00485): preprotein translocase subunit SecE [K03073]
secY (FZC35_02325): preprotein translocase subunit SecY [K03076]
lepB (FZC35_00245): signal peptidase I [K03100; EC 3.4.21.89]
lspA (FZC35_00685): signal peptidase II [K03101; EC 3.4.23.36]
yidC (FZC35_01550): YidC/Oxa1 family membrane protein insertase [K03217]
